WNT5B
Organism: Macaca mulatta

Receptors in cell-cell communication lists:
1. FZD1: listed by ConnectomeDB2025; inferred from the human pair; PMID 25605717
2. FZD2: listed by ConnectomeDB2025; inferred from the human pair; PMID 25605717, 27036869
3. FZD4: listed by ConnectomeDB2025; inferred from the human pair; PMID 25605717
4. FZD5: listed by ConnectomeDB2025; inferred from the human pair; PMID 25605717
5. FZD7: listed by ConnectomeDB2025; inferred from the human pair; PMID 25605717
6. FZD8: listed by ConnectomeDB2025; inferred from the human pair; PMID 20093360, 25605717, 26849959
7. ROR2: listed by ConnectomeDB2025; inferred from the human pair; PMID 38123680